A KEGG organism pathway
Organism: Scrofimicrobium appendicitidis (Prokaryotes > Bacteria > Actinomycetota > Scrofimicrobium)
Projected from a reference pathway through KEGG orthologs, so not all of it need apply to this organism.
Only part of this genome's gene assignments is listed here.

[Reactions]
  beta-Alanine <=> 3-Oxopropanoate. beta-Alanine + 2-Oxoglutarate <=> 3-Oxopropanoate + L-Glutamate (R00908, EC 2.6.1.19). Catalysed by 4-aminobutyrate aminotransferase / (S)-3-amino-2-methylpropionate transaminase / 5-aminovalerate transaminase: gabT (SAC06_09225).
  beta-Alanine => Pantothenate. ATP + (R)-Pantoate + beta-Alanine <=> AMP + Diphosphate + Pantothenate (R02473, EC 6.3.2.1). Catalysed by pantoate--beta-alanine ligase: panC (SAC06_01590).
  L-Aspartate => beta-Alanine. L-Aspartate <=> beta-Alanine + CO2 (R00489, EC 4.1.1.11). Catalysed by aspartate 1-decarboxylase: panD (SAC06_01595).

This pathway is beta-Alanine metabolism - Scrofimicrobium appendicitidis.
KEGG pathway sapp00410
Class: Metabolism > Metabolism of other amino acids
